One subsystem of KBase model GCF_000022365.1, a genome-scale metabolic model of Thermococcus gammatolerans EJ3: 18 reactions.
The model file names no subsystems; reactions are grouped by the subsystem or pathway that their identifiers have in BiGG, VMH, KEGG or MetaCyc, so a group may be only a fragment of its pathway.

1. D-glycero-beta-D-manno-heptose-7-phosphate aldose-ketose-isomerase, EC 5.3.1.28
   Sedoheptulose7-phosphate → D-Glycero-D-manno-heptose7-phosphate  (cytosol)

2. ATP:D-glycero-beta-D-manno-heptose 7-phosphate 1-phosphotransferase, EC 2.7.1.167
   ATP + D-Glycero-D-manno-heptose7-phosphate → ADP + H+ + D-Glycero-D-manno-heptose1-7-bisphosphate  (cytosol)

3. D-glycero-beta-D-manno-heptose 1,7-bisphosphate 7-phosphohydrolase, EC 3.1.3.82
   H2O + D-Glycero-D-manno-heptose1-7-bisphosphate → Phosphate + D-Glycero-D-manno-heptose1-phosphate  (cytosol)

4. ATP:D-glycero-beta-D-manno-heptose 1-phosphate adenylyltransferase, EC 2.7.7.70
   ATP + D-Glycero-D-manno-heptose1-phosphate → PPi + ADP-D-glycero-D-manno-heptose  (cytosol)

5. ADP-D-glycero-D-manno-heptose 6-epimerase, EC 5.1.3.20
   ADP-D-glycero-D-manno-heptose → ADP-L-glycero-D-manno-heptose  (cytosol)

6. (R)-3-Hydroxytetradecanoly-[acyl-carrier-protein]:UDP-N-acetyl-glucosamine 3-O-(3-hydroxytetradecanoyl)transferase, EC 2.3.1.129
   UDP-N-acetylglucosamine + H+ + HMA → UDP-3-O-(beta-hydroxymyristoyl)-N-acetylglucosamine + ACP  (cytosol)

7. UDP-3-O-[(3R)-3-hydroxymyristoyl]-N-acetylglucosamine amidohydrolase, EC 3.5.1.108
   H2O + UDP-3-O-(beta-hydroxymyristoyl)-N-acetylglucosamine → Acetate + UDP-3-O-(beta-hydroxymyristoyl)-D-glucosamine  (cytosol)

8. (3R)-3-hydroxymyristoyl-[acyl-carrier protein]:UDP-3-O-[(3R)-3-hydroxymyristoyl]-alpha-D-glucosamine N-acetyltransferase, EC 2.3.1.191
   UDP-3-O-(beta-hydroxymyristoyl)-D-glucosamine + HMA → UDP-2,3-bis(3-hydroxytetradecanoyl)glucosamine + ACP  (cytosol)

9. UDP-2,3-bis(3-hydroxytetradecanoyl)glucosamine:2,3-bis-(3-hydroxytetradecanoyl)-alpha-D-glucosaminyl-1-phosphate 2,3-bis(3-hydroxytetradecanoyl)-glucosaminyltransferase, EC 2.4.1.182
   UDP-2,3-bis(3-hydroxytetradecanoyl)glucosamine + Lipid X → UDP + Lipid A disaccharide  (cytosol)

10. ATP:2,3,2',3'-tetrakis(3-hydroxytetradecanoyl)-D-glucosaminyl-beta-D-1,6-glucosaminyl-alpha-phosphate 4-O'-phosphotransferase, EC 2.7.1.130
   ATP + Lipid A disaccharide → ADP + H+ + Lipid IV(A)  (cytosol)

11. CMP-3-deoxy-D-manno-oct-2-ulosonate:lipid IVA 3-deoxy-D-manno-oct-2-ulosonate transferase, EC 2.4.99.12
   CMP-KDO + Lipid IV(A) → CMP + H+ + KDO-lipid IV(A)  (cytosol)

12. CMP-3-deoxy-D-manno-oct-2-ulosonate:(KDO)-lipid IVA 3-deoxy-D-manno-oct-2-ulosonate transferase, EC 2.4.99.13
   CMP-KDO + KDO-lipid IV(A) → CMP + H+ + kdo2-lipid iva  (cytosol)

13. Endotoxin Synthesis (lauroyl transferase), EC 2.3.1.-, 2.3.1.241
   kdo2-lipid iva + Dodecanoyl-ACP → Lauroyl-KDO2-lipid IV(A) + ACP  (cytosol)

14. Endotoxin Synthesis (myristoyl transferase), EC 2.3.1.-
   Lauroyl-KDO2-lipid IV(A) + Myristoyl-ACP → kdo2-lipid a + ACP  (cytosol)

15. UDP-2,3-bis[(3R)-3-hydroxymyristoyl]-alpha-D-glucosamine 2,3-bis[(3R)-3-hydroxymyristoyl]-beta-D-glucosaminyl 1-phosphate phosphohydrolase, EC 3.6.1.54
   H2O + UDP-2,3-bis(3-hydroxytetradecanoyl)glucosamine → 2 H+ + UMP + Lipid X  (cytosol)

16. phosphoenolpyruvate:D-arabinose-5-phosphate C-(1-carboxyvinyl)transferase (phosphate-hydrolysing, 2-carboxy-2-oxoethyl-forming), EC 2.5.1.55, 4.1.2.16
   H2O + Phosphoenolpyruvate + D-Arabinose5-phosphate → Phosphate + 3-Deoxy-D-manno-octulosonate8-phosphate  (cytosol)

17. 3-Deoxy-D-manno-octulosonate-8-phosphate 8-phosphohydrolase, EC 3.1.3.45
   H2O + 3-Deoxy-D-manno-octulosonate8-phosphate → Phosphate + KDO  (cytosol)

18. CTP:3-deoxy-D-manno-octulosonate cytidylyltransferase, EC 2.7.7.38
   CTP + KDO → PPi + H+ + CMP-KDO  (cytosol)

Subsystem: Lipopolysaccharide biosynthesis